Phosphatidylethanolamine biosynthesis in Erwinia psidii

Class: Phospholipid metabolism. Proteins placed by automatic annotation (unreviewed entries).

Sub-pathway: phosphatidylethanolamine from CDP-diacylglycerol
Step 2 of 2: phosphatidylserine decarboxylase (EC 4.1.1.65). Genes: psd (EB241_11905, A0A3N6TRW3)
  a 1,2-diacyl-sn-glycero-3-phospho-L-serine + H(+) = a 1,2-diacyl-sn-glycero-3-phosphoethanolamine + CO2 [RHEA:20828]
